A KEGG organism pathway
Organism: Polynucleobacter ibericus (Prokaryotes > Bacteria > Betaproteobacteria > Polynucleobacter)
Genes are placed on KEGG's reference pathway by orthology. The organism may not use every step.

[Reactions]
  Hydroxylaminobenzene => 2-Aminophenol. 2-Aminophenol <=> Hydroxylaminobenzene (R05383, EC 5.4.4.1). Catalysed by (hydroxyamino)benzene mutase: AOC20_09610.
  Crotonoyl-CoA => (S)-3-Hydroxybutanoyl-CoA. (S)-3-Hydroxybutanoyl-CoA <=> Crotonoyl-CoA + H2O (R03026, EC 4.2.1.17). Catalysed by enoyl-CoA hydratase: AOC20_00835.
  3-Hydroxyaminophenol <=> Aminohydroquinone (R06988, EC 5.4.4.3). Catalysed by 3-(hydroxyamino)phenol mutase: glnA (AOC20_03520).
  3-Hydroxyaminophenol <=> 4-Aminocatechol (R09284, EC 5.4.4.3). Catalysed by 3-(hydroxyamino)phenol mutase: glnA.

[Other genes on the map]
  AOC20_04280: 3-oxoacid CoA-transferase subunit
  AOC20_04285: 3-oxoacid CoA-transferase subunit

Name of this pathway: Aminobenzoate degradation - Polynucleobacter ibericus
KEGG pathway piu00627
Class: Metabolism > Xenobiotics biodegradation and metabolism
